Organism: Schrenkiella parvula
Source: MapMan bin assignment (PLAZA 5.0)

Genes assigned to this bin (3):
- Sp7g14300
- Sp3g14410
- Sp3g14920

MapMan bin: Cytoskeleton organisation > microtubular network > Kinesin microtubule-based motor protein activities > motor protein (Kinesin-13)
Identifier: 20.1.3.11
Parent bin: Cytoskeleton organisation > microtubular network > Kinesin microtubule-based motor protein activities
